Membrane Lipid Metabolism in Clostridium saccharolyticum An168
Subsystem of EMBL GEMs Clostridium saccharolyticum An168, a genome-scale metabolic model of Clostridium saccharolyticum An168. It holds 40 reactions and 9 genes.
The model file names no subsystems; reactions are grouped by the subsystem or pathway that their identifiers have in BiGG, VMH, KEGG or MetaCyc, so a group may be only a fragment of its pathway.

- 3-Oxooctadecanoyl-CoA + CoA <=> Acetyl-CoA + Palmitoyl-CoA (n-C16:0CoA) in the cytosol. Acetyl-CoA acyltransferase (hexadecanoyl-CoA), (r), no gene assigned.
- 2 Acetyl-CoA <=> Acetoacetyl-CoA + CoA in the cytosol. Acetyl-CoA C-acetyltransferase (EC 2.3.1.9), encoded by WP_021965618.1.
- Acetoacetyl-CoA + H+ + NADH <=> (S)-3-Hydroxybutanoyl-CoA + NAD+ in the cytosol. 3-hydroxyacyl-CoA dehydrogenase (acetoacetyl-CoA) (EC 1.1.1.35), encoded by WP_015544237.1.
- (S)-3-Hydroxybutanoyl-CoA <=> Crotonoyl-CoA + H2O in the cytosol. 3-hydroxyacyl-CoA dehydratase (3-hydroxybutanoyl-CoA) (EC 4.2.1.55), encoded by WP_008396232.1 or WP_015574745.1.
- Butanoyl-CoA + FAD <=> Crotonoyl-CoA + FADH2 in the cytosol. Acyl-CoA dehydrogenase (butanoyl-CoA) (EC 1.3.99.3), encoded by WP_008399409.1.
- Acetyl-CoA + Butanoyl-CoA <=> 3-Oxohexanoyl-CoA + CoA in the cytosol. Acetyl-CoA C-acyltransferase (butanoyl-CoA) (r) (EC 2.3.1.9), encoded by WP_021965618.1.
- 3-Oxohexanoyl-CoA + H+ + NADH <=> (S)-3-Hydroxyhexanoyl-CoA + NAD+ in the cytosol. 3-hydroxyacyl-CoA dehydrogenase (3-oxohexanoyl-CoA) (EC 1.1.1.35), encoded by WP_015544237.1.
- (S)-3-Hydroxyhexanoyl-CoA <=> H2O + Trans-Hex-2-enoyl-CoA in the cytosol. 3-hydroxyacyl-CoA dehydratase (3-hydroxyhexanoyl-CoA) (EC 4.2.1.74), encoded by WP_008396232.1 or WP_015574745.1.
- FAD + Hexanoyl-CoA (n-C6:0CoA) <=> FADH2 + Trans-Hex-2-enoyl-CoA in the cytosol. Acyl-CoA dehydrogenase (hexanoyl-CoA) (EC 1.3.99.3), encoded by WP_008399409.1.
- Acetyl-CoA + Hexanoyl-CoA (n-C6:0CoA) <=> 3-Oxooctanoyl-CoA + CoA in the cytosol. Acetyl-CoA C-acyltransferase (hexanoyl-CoA) (r) (EC 2.3.1.9), no gene assigned.
- 3-Oxooctanoyl-CoA + H+ + NADH <=> (S)-3-Hydroxyoctanoyl-CoA + NAD+ in the cytosol. 3-hydroxyacyl-CoA dehydrogenase (3-oxooctanoyl-CoA) (EC 1.1.1.35), encoded by WP_015544237.1.
- (S)-3-Hydroxyoctanoyl-CoA <=> H2O + Trans-Oct-2-enoyl-CoA in the cytosol. 3-hydroxyacyl-CoA dehydratase (3-hydroxyoctanoyl-CoA) (EC 4.2.1.74), encoded by WP_008396232.1 or WP_015574745.1.
- FAD + Octanoyl-CoA (n-C8:0CoA) <=> FADH2 + Trans-Oct-2-enoyl-CoA in the cytosol. Acyl-CoA dehydrogenase (octanoyl-CoA) (EC 1.3.99.3), encoded by WP_008399409.1.
- Acetyl-CoA + Octanoyl-CoA (n-C8:0CoA) <=> 3-Oxodecanoyl-CoA + CoA in the cytosol. Acetyl-CoA C-acyltransferase (octanoyl-CoA) (r) (EC 2.3.1.9), no gene assigned.
- 3-Oxodecanoyl-CoA + H+ + NADH <=> (S)-3-Hydroxydecanoyl-CoA + NAD+ in the cytosol. 3-hydroxyacyl-CoA dehydrogenase (3-oxodecanoyl-CoA) (EC 1.1.1.35), encoded by WP_015544237.1.
- (S)-3-Hydroxydecanoyl-CoA <=> Trans-Dec-2-enoyl-CoA + H2O in the cytosol. 3-hydroxyacyl-CoA dehydratase (3-hydroxydecanoyl-CoA) (EC 4.2.1.74), encoded by WP_008396232.1 or WP_015574745.1.
- Decanoyl-CoA (n-C10:0CoA) + FAD <=> Trans-Dec-2-enoyl-CoA + FADH2 in the cytosol. Acyl-CoA dehydrogenase (decanoyl-CoA) (EC 1.3.99.3), encoded by WP_008399409.1.
- Acetyl-CoA + Tetradecanoyl-CoA (n-C14:0CoA) <=> 3-Oxohexadecanoyl-CoA + CoA in the cytosol. Acetyl-CoA C-acyltransferase (tetradecanoyl-CoA) (r) (EC 2.3.1.9), no gene assigned.
- 3-Oxohexadecanoyl-CoA + H+ + NADH <=> (S)-3-Hydroxyhexadecanoyl-CoA + NAD+ in the cytosol. 3-hydroxyacyl-CoA dehydrogenase (3-oxohexadecanoyl-CoA) (EC 1.1.1.35), encoded by WP_015544237.1.
- (S)-3-Hydroxyhexadecanoyl-CoA <=> H2O + Trans-Hexadec-2-enoyl-CoA in the cytosol. 3-hydroxyacyl-CoA dehydratase (3-hydroxyhexadecanoyl-CoA) (EC 4.2.1.74), encoded by WP_008396232.1 or WP_015574745.1.
- FAD + Palmitoyl-CoA (n-C16:0CoA) <=> FADH2 + Trans-Hexadec-2-enoyl-CoA in the cytosol. Acyl-CoA dehydrogenase (hexadecanoyl-CoA) (EC 1.3.99.3), encoded by WP_008399409.1.
- Hexadecenoyl-CoA (n-C16:1CoA) <=> Trans-Hexadec-2-enoyl-CoA in the cytosol. 3-cis-2-trans-enoyl-CoA isomerase (EC 5.3.3.8), encoded by WP_008396232.1 or WP_015574745.1.
- (S)-3-Hydroxyhexadecanoyl-CoA + NAD+ => 3-Oxohexadecanoyl-CoA + H+ + NADH in the cytosol. 3-hydroxyacyl-CoA dehydrogenase (3-oxohexadecanoyl-CoA) (EC 1.1.1.35), no gene assigned.
- Acetyl-CoA + ATP + Bicarbonate => ADP + H+ + Malonyl-CoA + Phosphate in the cytosol. Acetyl-CoA carboxylase (EC 6.4.1.2), no gene assigned.
- Acyl carrier protein + Malonyl-CoA <=> CoA + Malonyl-[acyl-carrier protein] in the cytosol. Malonyl-CoA-ACP transacylase (EC 2.3.1.86), encoded by WP_008397738.1 and WP_008398373.1.
- Acetyl-ACP + H+ + Malonyl-[acyl-carrier protein] => Acyl carrier protein + Acetoacetyl-ACP + CO2 in the cytosol. Beta-ketoacyl-ACP synthase (EC 2.3.1.86), encoded by WP_008397733.1 or WP_087384455.1.
- Acyl carrier protein + Acetyl-CoA <=> Acetyl-ACP + CoA in the cytosol. Acetyl-CoA ACP transacylase (EC 2.3.1.86), encoded by WP_008397733.1 or (WP_008397733.1 and WP_008398373.1).
- Acetyl-CoA + H+ + Malonyl-[acyl-carrier protein] => Acetoacetyl-ACP + CO2 + CoA in the cytosol. Beta-ketoacyl-ACP synthase (2) (EC 2.3.1.180), encoded by WP_008397733.1.
- H+ + Malonyl-[acyl-carrier protein] => Acetyl-ACP + CO2 in the cytosol. Malonyl-ACP decarboxylase (EC 4.1.1.87), encoded by WP_008397733.1.
- Dodecanoyl-CoA (n-C12:0CoA) + FAD => Trans-Dodec-2-enoyl-CoA + FADH2 in the cytosol. Acyl-CoA dehydrogenase (dodecanoyl-CoA) (EC 1.3.99.3), encoded by WP_008399409.1.
- (S)-3-Hydroxydodecanoyl-CoA <=> Trans-Dodec-2-enoyl-CoA + H2O in the cytosol. 3-hydroxyacyl-CoA dehydratase (3-hydroxydodecanoyl-CoA) (EC 4.2.1.74), encoded by WP_008396232.1 or WP_015574745.1.
- FAD + Tetradecanoyl-CoA (n-C14:0CoA) <=> FADH2 + Trans-Tetradec-2-enoyl-CoA in the cytosol. Acyl-CoA dehydrogenase (tetradecanoyl-CoA) (EC 1.3.99.3), encoded by WP_008399409.1.
- Tetradecenoyl-CoA (n-C14:1CoA) <=> Trans-Tetradec-2-enoyl-CoA in the cytosol. 3-cis-2-trans-enoyl-CoA isomerase (EC 5.3.3.8), encoded by WP_008396232.1 or WP_015574745.1.
- (S)-3-Hydroxytetradecanoyl-CoA <=> H2O + Trans-Tetradec-2-enoyl-CoA in the cytosol. 3-hydroxyacyl-CoA dehydratase (3-hydroxytetradecanoyl-CoA) (EC 4.2.1.74), encoded by WP_008396232.1 or WP_015574745.1.
- FAD + Stearoyl-CoA (n-C18:0CoA) <=> FADH2 + Trans-Octadec-2-enoyl-CoA in the cytosol. Acyl-CoA dehydrogenase (octadecanoyl-CoA), encoded by WP_008399409.1.
- Octadecenoyl-CoA (n-C18:1CoA) <=> Trans-Octadec-2-enoyl-CoA in the cytosol. 3-cis-2-trans-enoyl-CoA isomerase (EC 5.3.3.8), encoded by WP_008396232.1 or WP_015574745.1.
- (S)-3-Hydroxyoctadecanoyl-CoA <=> H2O + Trans-Octadec-2-enoyl-CoA in the cytosol. 3-hydroxyacyl-CoA dehydratase (3-hydroxyoctadecanoyl-CoA) (EC 4.2.1.134), encoded by WP_008396232.1 or WP_015574745.1.
- 3-Oxododecanoyl-CoA + H+ + NADH <=> (S)-3-Hydroxydodecanoyl-CoA + NAD+ in the cytosol. 3-hydroxyacyl-CoA dehydrogenase (3-oxododecanoyl-CoA) (EC 1.1.1.35), encoded by WP_015544237.1.
- 3-Oxotetradecanoyl-CoA + H+ + NADH <=> (S)-3-Hydroxytetradecanoyl-CoA + NAD+ in the cytosol. 3-hydroxyacyl-CoA dehydrogenase (3-oxotetradecanoyl-CoA) (EC 1.1.1.35), encoded by WP_015544237.1.
- 3-Oxooctadecanoyl-CoA + H+ + NADH <=> (S)-3-Hydroxyoctadecanoyl-CoA + NAD+ in the cytosol. 3-hydroxyacyl-CoA dehydrogenase (3-oxooctadecanoyl-CoA), peroxisomal (EC 1.1.1.35), encoded by WP_015544237.1.

Genes: WP_021965618.1, WP_008399409.1, WP_008397733.1, WP_008398373.1, WP_008396232.1, WP_015574745.1, WP_015544237.1, WP_087384455.1, WP_008397738.1